Efferocytosis - Melitaea cinxia (Glanville fritillary)
KEGG pathway mcix04148
Organism: Melitaea cinxia (Glanville fritillary) (Eukaryotes > Animals > Insects > Lepidoptera)
Genes are placed on KEGG's reference pathway by orthology. The organism may not use every step.
Class: Cellular Processes > Transport and catabolism

Interactions and regulation (reference wiring, genes placed by orthology)
Key: -> activation, -| inhibition, => induced expression, =| repressed expression, --- binding, -+- dissociation, ..> indirect effect, -/- lost interaction, ... state change.
123668201 [ANO4] ... Phosphatidylserine
123665683 [XKR4_6_7] ... Phosphatidylserine
ATP8A/123656076 [ATP11] --- CDC50
ATP8A/123656076 [ATP11] ... Phosphatidylserine
Crt --- LRP1
LRP1 --- ced-6
ced-6 -> Rac1/Mtl/RhoL
drpr --- ced-6
hop phosphorylates rl
Dsor1 phosphorylates rl
rl => SERCA (indirect effect)
SERCA -| CaMKII (indirect effect)
CaMKII phosphorylates P38mapk
P38mapk phosphorylates MAPk-Ak2
Crk -> mbc (binding/association)
mbc -> Rac1/Mtl/RhoL
Ced-12 --- mbc
Rab5 --- Vps8 group (Vps8, Vps11, Vps16A, dor, car)
123654392 [DUSP2S] -| rl
Vps11 group (Vps11, Vps16A, dor, car, Vps39, lt) --- Rab7

Genes
Caspase1 (123654055): caspase-1-like [K04397; EC 3.4.22.60]
Casp-4 (123665772): caspase-3-like [K04397; EC 3.4.22.60]
ICE (123669309): caspase-1-like [K04397; EC 3.4.22.60]
iPLA2-VIA (123659804): 85/88 kDa calcium-independent phospholipase A2 [K16343; EC 3.1.1.4]
Tace (123659170): ADAM 17-like protease [K06059; EC 3.4.24.86]
123655116: uncharacterized protein LOC123655116 [K06704; EC 3.4.24.81]
kuz (123655262): disintegrin and metalloproteinase domain-containing protein 10 [K06704; EC 3.4.24.81]
sima (123662047): hypoxia-inducible factor 1-alpha isoform X1 [K08268]
tgo (123656605): aryl hydrocarbon receptor nuclear translocator homolog [K09097]
hop (123661705): LOW QUALITY PROTEIN: tyrosine-protein kinase hopscotch [K04447; EC 2.7.10.2]
rl (123653420): mitogen-activated protein kinase ERK-A [K04371; EC 2.7.11.24]
Dsor1 (123658974): dual specificity mitogen-activated protein kinase kinase dSOR1 [K04368; EC 2.7.12.2]
CrebB (123653556): cyclic AMP response element-binding protein [K05870]
SERCA (123653441): calcium-transporting ATPase sarcoplasmic/endoplasmic reticulum type isoform X1 [K05853; EC 7.2.2.10]
CaMKII (123654294): calcium/calmodulin-dependent protein kinase type II alpha chain [K04515; EC 2.7.11.17]
P38mapk (123657643): mitogen-activated protein kinase p38b-like [K04441; EC 2.7.11.24]
MAPk-Ak2 (123668316): MAP kinase-activated protein kinase 2 [K04443; EC 2.7.11.1]
123654392: dual specificity protein phosphatase Mpk3-like [K04459; EC 3.1.3.16, 3.1.3.48]
123668201: anoctamin-4-like [K19499]
123665683: XK-related protein 7 [K26811]
ATP8A (123670069): probable phospholipid-transporting ATPase IA [K14802; EC 7.6.2.1]
123656076: phospholipid-transporting ATPase IF-like [K26934; EC 7.6.2.1]
CDC50 (123663454): cell cycle control protein 50A-like [K26935]
Fak (123665469): focal adhesion kinase 1 [K05725; EC 2.7.10.2]
Crk (123666594): adapter molecule Crk [K04438]
Ced-12 (123655564): engulfment and cell motility protein 1 [K12366]
mbc (123665135): dedicator of cytokinesis protein 1 [K13708]
Rac1 (123657405): ras-related protein Rac1 [K04392]
Mtl (123657763): ras-related C3 botulinum toxin substrate 1 [K04392]
RhoL (123664352): ras-like GTP-binding protein RhoL [K04392]
Crt (123654198): calreticulin [K08057]
LRP1 (123665543): prolow-density lipoprotein receptor-related protein 1 [K04550]
drpr (123655133): protein draper [K24068]
ced-6 (123667832): PTB domain-containing adapter protein ced-6 [K23285]
Rab5 (123669289): ras-related protein Rab-5B [K07888]
Vps8 (123659983): vacuolar protein sorting-associated protein 8 homolog [K20178]
Vps11 (123660293): vacuolar protein sorting-associated protein 11 homolog [K20179]
Vps16A (123657548): vacuolar protein sorting-associated protein 16 homolog [K20180]
dor (123656975): vacuolar protein sorting-associated protein 18 homolog [K20181]
car (123663199): vacuolar protein sorting-associated protein 33A [K20182]
Rab14 (123669414): ras-related protein Rab-14 [K07881]
Vps39 (123661024): vam6/Vps39-like protein [K20183]
lt (123656925): vacuolar protein sorting-associated protein 41 homolog [K20184]
Rab7 (123665156): ras-related protein Rab-7a [K07897; EC 3.6.5.2]
arg (123665125): arginase, hepatic [K01476; EC 3.5.3.1]
123665425: ornithine decarboxylase 1-like [K01581; EC 4.1.1.17]
123670187: ornithine decarboxylase-like [K01581; EC 4.1.1.17]
123670514: ornithine decarboxylase 2-like [K01581; EC 4.1.1.17]
whd (123668954): carnitine O-palmitoyltransferase 1, muscle isoform [K08765; EC 2.3.1.21]
123668770: cytochrome b-c1 complex subunit Rieske, mitochondrial-like [K00411; EC 7.1.1.8]
RFeSP (123669631): cytochrome b-c1 complex subunit Rieske, mitochondrial [K00411; EC 7.1.1.8]
exd (123666400): homeobox protein extradenticle [K09355]
123654856: lipase 1-like [K01052; EC 3.1.1.13]
123656182: lipase 3-like [K01052; EC 3.1.1.13]
123659919: lipase 1-like [K01052; EC 3.1.1.13]
123661682: lipase 3-like [K01052; EC 3.1.1.13]
123662225: lipase 3-like [K01052; EC 3.1.1.13]
123662608: gastric triacylglycerol lipase-like [K01052; EC 3.1.1.13]
123662804: lipase 1-like [K01052; EC 3.1.1.13]
123668314: phospholipase A2 group XV-like [K06129; EC 3.1.1.5]
123657926: glucose transporter type 1-like [K07299]
123666265: solute carrier family 2, facilitated glucose transporter member 1-like [K07299]
Glut1 (123668724): glucose transporter type 1 isoform X1 [K07299]
123668588: tyrosine-protein phosphatase corkscrew-like [K07293; EC 3.1.3.48]
csw (123670009): tyrosine-protein phosphatase non-receptor type 11 [K07293; EC 3.1.3.48]
